One subsystem of EMBL GEMs Desulfonatronovibrio hydrogenovorans DSM 9292, a genome-scale metabolic model of Desulfonatronovibrio hydrogenovorans DSM 9292: 12 reactions and 10 genes.
The model file names no subsystems; reactions are grouped by the subsystem or pathway that their identifiers have in BiGG, VMH, KEGG or MetaCyc, so a group may be only a fragment of its pathway.

reaction | equation | compartment | EC | gene rule | PMID
Aspartate kinase | L-Aspartate + ATP ⇌ 4-Phospho-L-aspartate + ADP | cytosol | 2.7.2.4 | WP_028574224.1 | -
Aspartate-semialdehyde dehydrogenase | L-Aspartate 4-semialdehyde + NADP+ + Phosphate ⇌ 4-Phospho-L-aspartate + H+ + NADPH | cytosol | 1.2.1.11 | WP_028573956.1 | -
Homoserine dehydrogenase (NADPH) | L-Homoserine + NADP+ ⇌ L-Aspartate 4-semialdehyde + H+ + NADPH | cytosol | 1.1.1.3 | WP_028573960.1 | -
Dihydrodipicolinate synthase | L-Aspartate 4-semialdehyde + Pyruvate → 2,3-Dihydrodipicolinate + H+ + 2 H2O | cytosol | - | WP_028575335.1 | -
Dihydrodipicolinate reductase (NADPH) | 2,3-Dihydrodipicolinate + H+ + NADPH → NADP+ + 2,3,4,5-Tetrahydrodipicolinate | cytosol | 1.3.1.26 | WP_028574516.1 | -
Tetrahydrodipicolinate succinylase | H2O + Succinyl-CoA + 2,3,4,5-Tetrahydrodipicolinate → CoA + N-Succinyl-2-L-amino-6-oxoheptanedioate | cytosol | 2.3.1.117 | - | -
Succinyldiaminopimelate transaminase | 2-Oxoglutarate + N-Succinyl-LL-2,6-diaminoheptanedioate ⇌ L-Glutamate + N-Succinyl-2-L-amino-6-oxoheptanedioate | cytosol | 2.6.1.17 | - | -
Homoserine kinase | ATP + L-Homoserine → ADP + H+ + O-Phospho-L-homoserine | cytosol | 2.7.1.39 | - | -
Threonine synthase | H2O + O-Phospho-L-homoserine → Phosphate + L-Threonine | cytosol | 4.2.3.1 | WP_028574108.1 | -
Succinyl-diaminopimelate desuccinylase | H2O + N-Succinyl-LL-2,6-diaminoheptanedioate → LL-2,6-Diaminoheptanedioate + Succinate | cytosol | 3.5.1.18 | WP_028574829.1 or WP_084301909.1 | -
Diaminopimelate epimerase | LL-2,6-Diaminoheptanedioate ⇌ Meso-2,6-Diaminoheptanedioate | cytosol | 5.1.1.7 | WP_028575334.1 | -
Diaminopimelate decarboxylase | Meso-2,6-Diaminoheptanedioate + H+ → CO2 + L-Lysine | cytosol | 4.1.1.20 | WP_028574784.1 | -

Genes: WP_028573956.1, WP_028574224.1, WP_028574784.1, WP_028575334.1, WP_028574516.1, WP_028575335.1, WP_028573960.1, WP_028574829.1, WP_084301909.1, WP_028574108.1

Subsystem: Threonine and Lysine Metabolism